Organism: Cardamine hirsuta
Source: MapMan bin assignment (PLAZA 5.0)

Genes assigned to this bin (1):
- CARHR083320

MapMan bin: Protein modification > targeting peptide maturation > mitochondrion > IMP inner mitochondrial membrane signal peptidase heterodimer > component IMP2
Identifier: 18.11.2.1.2
Parent bin: Protein modification > targeting peptide maturation > mitochondrion > IMP inner mitochondrial membrane signal peptidase heterodimer
